Cell cycle organisation > mitosis and meiosis > metaphase to anaphase transition > Anaphase-Promoting Complex/Cyclosome (APC/C)-dependent ubiquitination > APC/C E3 ubiquitin protein ligase complex > arc lamp subcomplex > component APC3
Setaria viridis, MapMan bin assignment (PLAZA 5.0)

Identifier: 13.3.3.1.1.2.1
Parent bin: Cell cycle organisation > mitosis and meiosis > metaphase to anaphase transition > Anaphase-Promoting Complex/Cyclosome (APC/C)-dependent ubiquitination > APC/C E3 ubiquitin protein ligase complex > arc lamp subcomplex

Genes assigned to this bin (1):
- LOC117852149 (cell division cycle protein 27 homolog B)
